# Biosynthesis of various plant secondary metabolites - Lacinutrix venerupis
KEGG pathway lvn00999
Organism: Lacinutrix venerupis (Prokaryotes > Bacteria > Bacteroidota > Lacinutrix)
The steps and any description are KEGG's general ones. This genome's genes are matched to them by orthology.
Class: Metabolism > Biosynthesis of other secondary metabolites

[Reactions]
* L-Methionine => S-Adenosyl-L-methionine. Orthophosphate + Diphosphate + S-Adenosyl-L-methionine <=> ATP + L-Methionine + H2O (R00177, EC 2.5.1.6). Catalysed by S-adenosylmethionine synthetase: BWR22_12610.
* cis-beta-D-Glucosyl-2-hydroxycinnamate => cis-2-Hydroxycinnamate. cis-beta-D-Glucosyl-2-hydroxycinnamate + H2O <=> cis-2-Hydroxycinnamate + D-Glucose (R04998, EC 3.2.1.21). Catalysed by beta-glucosidase: BWR22_13895, BWR22_06455.
